Lysine biosynthesis in Gemmatimonadaceae bacterium strain 138

Genome GCA_030623315.1 (Other_Bacteria); 10 of 12 orthologous groups present.

- MetL1, Aspartate kinase (COG0527; EC 2.7.2.4): Strain138_001676 (WKW12391.1, 450 aa)
- Asd, Aspartate-semialdehyde dehydrogenase (COG0136; EC 1.2.1.11): Strain138_001677 (WKW12392.1, 358 aa)
- DapA, 4-hydroxy-tetrahydrodipicolinate synthase (COG0329; EC 4.3.3.7): Strain138_000745 (WKW13654.1, 291 aa), Strain138_001674 (WKW12389.1, 295 aa)
- DapB, 4-hydroxy-tetrahydrodipicolinate reductase (COG0289; EC 1.17.1.8): Strain138_001675 (WKW12390.1, 230 aa)
- DapD, Tetrahydrodipicolinate N-succinyltransferase (COG2171; EC 2.3.1.117): Strain138_001673 (WKW12388.1, 285 aa)
- AbgB, N-acetyldiaminopimelate deacetylase (COG1473; EC 3.5.1.47): Strain138_000616 (WKW11372.1, 433 aa), Strain138_002822 (WKW13499.1, 551 aa), Strain138_002909 (WKW13585.1, 399 aa)
- DapF, Diaminopimelate epimerase (COG0253; EC 5.1.1.7): Strain138_001454 (WKW12173.1, 263 aa)
- LysA, Diaminopimelate decarboxylase (COG0019; EC 4.1.1.20): Strain138_001632 (WKW12347.1, 430 aa)
- LysX, LysW-2-aminoadipate ligase (COG0189; EC 6.3.2.43): Strain138_002215 (WKW12904.1, 302 aa)
- Saccharopine reductase, EC 1.5.1.10 (COG1748): Strain138_000277 (WKW11043.1, 381 aa)
Not found in this genome: ARO8 (COG1167), Lys2b (COG3320)
